Purine metabolism - Thiomonas arsenitoxydans
KEGG pathway thi00230
Organism: Thiomonas arsenitoxydans (Prokaryotes > Bacteria > Betaproteobacteria > Thiomonas)
Genes are placed on KEGG's reference pathway by orthology. The organism may not use every step.
Class: Metabolism > Nucleotide metabolism

## De novo purine biosynthesis, PRPP + glutamine => IMP (module M00048, complete in this genome)
(1) 5-Phospho-alpha-D-ribose 1-diphosphate + L-Glutamine => 5-Phosphoribosylamine. 5-Phosphoribosylamine + Diphosphate + L-Glutamate <=> L-Glutamine + 5-Phospho-alpha-D-ribose 1-diphosphate + H2O (R01072, EC 2.4.2.14). Catalysed by amidophosphoribosyltransferase: purF (THI_2693).
(2) 5-Phosphoribosylamine => 5'-Phosphoribosylglycinamide. ATP + 5-Phosphoribosylamine + Glycine <=> ADP + Orthophosphate + 5'-Phosphoribosylglycinamide (R04144, EC 6.3.4.13). Catalysed by phosphoribosylamine---glycine ligase: purD (THI_1132).
(3) 5'-Phosphoribosylglycinamide => 5'-Phosphoribosyl-N-formylglycinamide. 10-Formyltetrahydrofolate + 5'-Phosphoribosylglycinamide <=> Tetrahydrofolate + 5'-Phosphoribosyl-N-formylglycinamide (R04325, EC 2.1.2.2). Catalysed by phosphoribosylglycinamide formyltransferase 1: purN (THI_2813). Alternatively: Formate + ATP + 5'-Phosphoribosylglycinamide <=> ADP + Orthophosphate + 5'-Phosphoribosyl-N-formylglycinamide (R06974, EC 6.3.1.21). Catalysed by phosphoribosylglycinamide formyltransferase 2: purT (THI_0677).
(4) 5'-Phosphoribosyl-N-formylglycinamide => 2-(Formamido)-N1-(5'-phosphoribosyl)acetamidine. ATP + 5'-Phosphoribosyl-N-formylglycinamide + L-Glutamine + H2O <=> ADP + Orthophosphate + 2-(Formamido)-N1-(5'-phosphoribosyl)acetamidine + L-Glutamate (R04463, EC 6.3.5.3). Catalysed by phosphoribosylformylglycinamidine synthase: purL (THI_1850).
(5) 2-(Formamido)-N1-(5'-phosphoribosyl)acetamidine => Aminoimidazole ribotide. ATP + 2-(Formamido)-N1-(5'-phosphoribosyl)acetamidine <=> ADP + Orthophosphate + Aminoimidazole ribotide (R04208, EC 6.3.3.1). Catalysed by phosphoribosylformylglycinamidine cyclo-ligase: purM (THI_1287).
(6) Aminoimidazole ribotide => 5-Carboxyamino-1-(5-phospho-D-ribosyl)imidazole. ATP + Aminoimidazole ribotide + HCO3- <=> ADP + Orthophosphate + 5-Carboxyamino-1-(5-phospho-D-ribosyl)imidazole (R07404, EC 6.3.4.18). Catalysed by 5-(carboxyamino)imidazole ribonucleotide synthase: THI_1038.
(7) 5-Carboxyamino-1-(5-phospho-D-ribosyl)imidazole <=> 1-(5-Phospho-D-ribosyl)-5-amino-4-imidazolecarboxylate (R07405, EC 5.4.99.18). Catalysed by 5-(carboxyamino)imidazole ribonucleotide mutase: purE (THI_1037).
(8) 1-(5-Phospho-D-ribosyl)-5-amino-4-imidazolecarboxylate <=> 1-(5'-Phosphoribosyl)-5-amino-4-(N-succinocarboxamide)-imidazole. ATP + 1-(5-Phospho-D-ribosyl)-5-amino-4-imidazolecarboxylate + L-Aspartate <=> ADP + Orthophosphate + 1-(5'-Phosphoribosyl)-5-amino-4-(N-succinocarboxamide)-imidazole (R04591, EC 6.3.2.6). Catalysed by phosphoribosylaminoimidazole-succinocarboxamide synthase: purC (THI_1034).
(9) 1-(5'-Phosphoribosyl)-5-amino-4-(N-succinocarboxamide)-imidazole <=> 1-(5'-Phosphoribosyl)-5-amino-4-imidazolecarboxamide. 1-(5'-Phosphoribosyl)-5-amino-4-(N-succinocarboxamide)-imidazole <=> Fumarate + 1-(5'-Phosphoribosyl)-5-amino-4-imidazolecarboxamide (R04559, EC 4.3.2.2). Catalysed by adenylosuccinate lyase: purB (THI_0110).
(10) 1-(5'-Phosphoribosyl)-5-amino-4-imidazolecarboxamide => 1-(5'-Phosphoribosyl)-5-formamido-4-imidazolecarboxamide. 10-Formyltetrahydrofolate + 1-(5'-Phosphoribosyl)-5-amino-4-imidazolecarboxamide <=> Tetrahydrofolate + 1-(5'-Phosphoribosyl)-5-formamido-4-imidazolecarboxamide (R04560, EC 2.1.2.3). Catalysed by phosphoribosylaminoimidazolecarboxamide formyltransferase / IMP cyclohydrolase: purH (THI_3260).
(11) 1-(5'-Phosphoribosyl)-5-formamido-4-imidazolecarboxamide <=> IMP. IMP + H2O <=> 1-(5'-Phosphoribosyl)-5-formamido-4-imidazolecarboxamide (R01127, EC 3.5.4.10). Catalysed by phosphoribosylaminoimidazolecarboxamide formyltransferase / IMP cyclohydrolase: purH.

## Adenine ribonucleotide degradation, AMP => Urate (module M00958, complete in this genome)
(1) AMP => IMP. Reaction R00181. No gene is listed for this step.
(2) IMP => Inosine. IMP + H2O <=> Inosine + Orthophosphate (R01126, EC 3.1.3.5). Catalysed by 5'-nucleotidase: THI_3315; 5'/3'-nucleotidase: surE (THI_0420).
(3) From the substrate of step 1: AMP => Adenosine. AMP + H2O <=> Adenosine + Orthophosphate (R00183, EC 3.1.3.5). Catalysed by 5'-nucleotidase: THI_3315; 5'/3'-nucleotidase: surE.
(4) Adenosine => Inosine. Adenosine + H2O <=> Inosine + Ammonia (R01560, EC 3.5.4.4). Catalysed by purine-nucleoside/S-methyl-5'-thioadenosine phosphorylase / adenosine deaminase: THI_1638.
(5) Inosine <=> Hypoxanthine. Inosine + Orthophosphate <=> Hypoxanthine + alpha-D-Ribose 1-phosphate (R01863, EC 2.4.2.1). Catalysed by purine-nucleoside/S-methyl-5'-thioadenosine phosphorylase / adenosine deaminase: THI_1638; purine/pyrimidine-nucleoside phosphorylase: THI_2571.
(6) Hypoxanthine => Xanthine. Hypoxanthine + NAD+ + H2O <=> Xanthine + NADH + H+ (R01768, EC 1.17.1.4). Catalysed by xanthine dehydrogenase small subunit: xdhA (THI_1769); xanthine dehydrogenase large subunit: xdhB (THI_1768).
(7) Xanthine => Urate. Xanthine + NAD+ + H2O <=> Urate + NADH + H+ (R02103, EC 1.17.1.4). Catalysed by xanthine dehydrogenase small subunit: xdhA; xanthine dehydrogenase large subunit: xdhB.

## Guanine ribonucleotide biosynthesis, IMP => GDP,GTP (module M00050, complete in this genome)
(1) IMP => Xanthosine 5'-phosphate. IMP + NAD+ + H2O <=> Xanthosine 5'-phosphate + NADH + H+ (R01130, EC 1.1.1.205). Catalysed by IMP dehydrogenase: guaB (THI_2184).
(2) Xanthosine 5'-phosphate => GMP. ATP + Xanthosine 5'-phosphate + Ammonia <=> AMP + Diphosphate + GMP (R01230, EC 6.3.5.2). Catalysed by GMP synthase (glutamine-hydrolysing): guaA (THI_2183). Alternatively: ATP + Xanthosine 5'-phosphate + L-Glutamine + H2O <=> AMP + Diphosphate + GMP + L-Glutamate (R01231, EC 6.3.5.2). Catalysed by GMP synthase (glutamine-hydrolysing): guaA.
(3) GMP <=> GDP. ATP + GMP <=> ADP + GDP (R00332, EC 2.7.4.8). Catalysed by guanylate kinase: gmk (THI_3195).
(4) GDP <=> GTP. ATP + GDP <=> ADP + GTP (R00330, EC 2.7.4.6). Catalysed by nucleoside-diphosphate kinase: ndk (THI_2202).

## Adenine ribonucleotide biosynthesis, IMP => ADP,ATP (module M00049, complete in this genome)
(1) IMP => N6-(1,2-Dicarboxyethyl)-AMP. GTP + IMP + L-Aspartate <=> GDP + Orthophosphate + N6-(1,2-Dicarboxyethyl)-AMP (R01135, EC 6.3.4.4). Catalysed by adenylosuccinate synthase: purA (THI_2187).
(2) N6-(1,2-Dicarboxyethyl)-AMP => AMP. N6-(1,2-Dicarboxyethyl)-AMP <=> Fumarate + AMP (R01083, EC 4.3.2.2). Catalysed by adenylosuccinate lyase: purB.
(3) AMP <=> ADP. ATP + AMP <=> 2 ADP (R00127, EC 2.7.4.3). Catalysed by adenylate kinase: adk (THI_2095).
(4) ADP <=> ATP. ATP + NDP <=> ADP + Nucleoside triphosphate (R00331, EC 2.7.4.6). Catalysed by nucleoside-diphosphate kinase: ndk.

## Deoxyribonucleotide biosynthesis, ADP/GDP/CDP/UDP => dATP/dGTP/dCTP/dUTP (module M00053, complete in this genome)
(1) ADP => dADP. dADP + Thioredoxin disulfide + H2O <=> Thioredoxin + ADP (R02017, EC 1.17.4.1). Catalysed by ribonucleoside-diphosphate reductase alpha chain: THI_0572, THI_0648; ribonucleoside-diphosphate reductase beta chain: THI_0650.
(2) dADP <=> dATP. ATP + dADP <=> ADP + dATP (R01137, EC 2.7.4.6). Catalysed by nucleoside-diphosphate kinase: ndk.
(3) New starting compound: GDP => dGDP. dGDP + Thioredoxin disulfide + H2O <=> GDP + Thioredoxin (R02019, EC 1.17.4.1). Catalysed by ribonucleoside-diphosphate reductase alpha chain: THI_0572, THI_0648; ribonucleoside-diphosphate reductase beta chain: THI_0650.
(4) dGDP <=> dGTP. ATP + dGDP <=> ADP + dGTP (R01857, EC 2.7.4.6). Catalysed by nucleoside-diphosphate kinase: ndk.
(5) New starting compound: CDP => dCDP. dCDP + Thioredoxin disulfide + H2O <=> Thioredoxin + CDP (R02024, EC 1.17.4.1). Catalysed by ribonucleoside-diphosphate reductase alpha chain: THI_0572, THI_0648; ribonucleoside-diphosphate reductase beta chain: THI_0650.
(6) dCDP => dCTP. ATP + dCDP <=> ADP + dCTP (R02326, EC 2.7.4.6). Catalysed by nucleoside-diphosphate kinase: ndk.
(7) New starting compound: UDP => dUDP. dUDP + Thioredoxin disulfide + H2O <=> Thioredoxin + UDP (R02018, EC 1.17.4.1). Catalysed by ribonucleoside-diphosphate reductase alpha chain: THI_0572, THI_0648; ribonucleoside-diphosphate reductase beta chain: THI_0650.
(8) dUDP => dUTP. ATP + dUDP <=> ADP + dUTP (R02331, EC 2.7.4.6). Catalysed by nucleoside-diphosphate kinase: ndk.

## Guanine ribonucleotide degradation, GMP => Urate (module M00959, complete in this genome)
(1) GMP => Guanosine. GMP + H2O <=> Guanosine + Orthophosphate (R01227, EC 3.1.3.5). Catalysed by 5'-nucleotidase: THI_3315; 5'/3'-nucleotidase: surE.
(2) Guanosine <=> Guanine. Guanosine + Orthophosphate <=> Guanine + alpha-D-Ribose 1-phosphate (R02147, EC 2.4.2.1). Catalysed by purine-nucleoside/S-methyl-5'-thioadenosine phosphorylase / adenosine deaminase: THI_1638; purine/pyrimidine-nucleoside phosphorylase: THI_2571.
(3) Guanine => Xanthine. Guanine + H2O <=> Xanthine + Ammonia (R01676, EC 3.5.4.3). Catalysed by guanine deaminase: THI_1772.
(4) Xanthine => Urate. Reaction R02103 (xdhA, xdhB), as in step 7 of module M00958.

## Further reactions
5-Hydroxyisourate => 5-Hydroxy-2-oxo-4-ureido-2,5-dihydro-1H-imidazole-5-carboxylate. 5-Hydroxyisourate + H2O <=> 5-Hydroxy-2-oxo-4-ureido-2,5-dihydro-1H-imidazole-5-carboxylate (R06601, EC 3.5.2.17). Catalysed by 5-hydroxyisourate hydrolase: THI_2591.
(S)-Allantoin <=> Allantoate. (S)-Allantoin + H2O <=> Allantoate (R02425, EC 3.5.2.5). Catalysed by allantoinase: THI_2593.
D-Ribose 5-phosphate => 5-Phospho-alpha-D-ribose 1-diphosphate. ATP + D-Ribose 5-phosphate <=> AMP + 5-Phospho-alpha-D-ribose 1-diphosphate (R01049, EC 2.7.6.1). Catalysed by ribose-phosphate pyrophosphokinase: prs (THI_0383).
1-(5'-Phosphoribosyl)-5-amino-4-imidazolecarboxamide <=> 5-Amino-4-imidazolecarboxyamide. 1-(5'-Phosphoribosyl)-5-amino-4-imidazolecarboxamide + Diphosphate <=> 5-Amino-4-imidazolecarboxyamide + 5-Phospho-alpha-D-ribose 1-diphosphate (R04378, EC 2.4.2.7). Catalysed by adenine phosphoribosyltransferase: apt (THI_0344).
AMP => Adenine. AMP + H2O <=> Adenine + D-Ribose 5-phosphate (R00182, EC 3.2.2.4). Catalysed by AMP nucleosidase: amn (THI_1288).
Adenine => Hypoxanthine. Adenine + H2O <=> Hypoxanthine + Ammonia (R01244, EC 3.5.4.2). Catalysed by adenine deaminase: THI_1778.
dAMP <=> dADP. ATP + dAMP <=> ADP + dADP (R01547, EC 2.7.4.3). Catalysed by adenylate kinase: adk.
dAMP <=> Deoxyadenosine. dAMP + H2O <=> Deoxyadenosine + Orthophosphate (R02088, EC 3.1.3.5). Catalysed by 5'-nucleotidase: THI_3315; 5'/3'-nucleotidase: surE.
AMP <=> Adenine. AMP + Diphosphate <=> Adenine + 5-Phospho-alpha-D-ribose 1-diphosphate (R00190, EC 2.4.2.7). Catalysed by adenine phosphoribosyltransferase: apt.
Adenosine <=> AMP. ATP + Adenosine <=> ADP + AMP (R00185, EC 2.7.1.20). Catalysed by adenosine kinase: THI_0428.
Adenosine <=> Adenine. Adenosine + Orthophosphate <=> Adenine + alpha-D-Ribose 1-phosphate (R01561, EC 2.4.2.1). Catalysed by purine-nucleoside/S-methyl-5'-thioadenosine phosphorylase / adenosine deaminase: THI_1638; purine/pyrimidine-nucleoside phosphorylase: THI_2571.
Xanthosine 5'-phosphate => Xanthosine. Xanthosine 5'-phosphate + H2O <=> Xanthosine + Orthophosphate (R02719, EC 3.1.3.5). Catalysed by 5'-nucleotidase: THI_3315; 5'/3'-nucleotidase: surE.
Xanthosine <=> Xanthine. Xanthosine + Orthophosphate <=> Xanthine + alpha-D-Ribose 1-phosphate (R02297, EC 2.4.2.1). Catalysed by purine/pyrimidine-nucleoside phosphorylase: THI_2571.
Urea => HCO3- + Ammonia. Urea + 2 H2O <=> HCO3- + 2 Ammonia (R13420, EC 3.5.1.5). Catalysed by urease subunit alpha: ureC (THI_3578); urease subunit beta: ureB (THI_3579); urease subunit gamma: ureA (THI_3580).
P1,P4-Bis(5'-adenosyl)tetraphosphate => ADP. P1,P4-Bis(5'-adenosyl)tetraphosphate + H2O <=> 2 ADP (R00125, EC 3.6.1.41). Catalysed by bis(5'-nucleosyl)-tetraphosphatase (symmetrical): apaH (THI_1198).
ATP => 3',5'-Cyclic AMP. ATP <=> 3',5'-Cyclic AMP + Diphosphate (R00089, EC 4.6.1.1). Catalysed by adenylate cyclase: THI_2091.
GMP => IMP. IMP + Ammonia + NADP+ <=> GMP + NADPH + H+ (R01134, EC 1.7.1.7). Catalysed by GMP reductase: guaC (THI_1294).
dGTP => dGMP. dGTP + H2O <=> dGMP + Diphosphate (R01855, EC 3.6.1.-). Catalysed by XTP/dITP diphosphohydrolase: THI_3200.
dGMP <=> Deoxyguanosine. dGMP + H2O <=> Deoxyguanosine + Orthophosphate (R01968, EC 3.1.3.5). Catalysed by 5'-nucleotidase: THI_3315; 5'/3'-nucleotidase: surE.
dGMP <=> dGDP. ATP + dGMP <=> ADP + dGDP (R02090, EC 2.7.4.8). Catalysed by guanylate kinase: gmk.
N6-Succino-2-amino-2'-deoxyadenylate => dZMP. N6-Succino-2-amino-2'-deoxyadenylate <=> dZMP + Fumarate (R12851, EC 4.3.2.2). Catalysed by adenylosuccinate lyase: purB.
dZMP => dZDP. dZMP + ATP <=> dZDP + ADP (R12852, EC 2.7.4.8). Catalysed by guanylate kinase: gmk.
dZDP => dZTP. dZDP + ATP <=> dZTP + ADP (R12853, EC 2.7.4.6). Catalysed by nucleoside-diphosphate kinase: ndk.
dGTP => Deoxyguanosine. dGTP + H2O <=> Deoxyguanosine + Triphosphate (R01856, EC 3.1.5.1). Catalysed by dGTPase: THI_0857.
GTP => Guanosine 3'-diphosphate 5'-triphosphate. ATP + GTP <=> AMP + Guanosine 3'-diphosphate 5'-triphosphate (R00429, EC 2.7.6.5). Catalysed by GTP pyrophosphokinase: THI_1696; GTP diphosphokinase / guanosine-3',5'-bis(diphosphate) 3'-diphosphatase: spoT (THI_3193).
Guanosine 3'-diphosphate 5'-triphosphate <=> Guanosine 3',5'-bis(diphosphate). Guanosine 3'-diphosphate 5'-triphosphate + H2O <=> Guanosine 3',5'-bis(diphosphate) + Orthophosphate (R03409, EC 3.6.1.11, 3.6.1.40). Catalysed by exopolyphosphatase / guanosine-5'-triphosphate,3'-diphosphate pyrophosphatase: THI_2134.
Guanosine 3',5'-bis(diphosphate) <=> GDP. Guanosine 3',5'-bis(diphosphate) + H2O <=> GDP + Diphosphate (R00336, EC 3.1.7.2). Catalysed by GTP diphosphokinase / guanosine-3',5'-bis(diphosphate) 3'-diphosphatase: spoT.
GTP => 3',5'-Cyclic GMP. GTP <=> 3',5'-Cyclic GMP + Diphosphate (R00434, EC 4.6.1.1). Catalysed by adenylate cyclase: THI_2091.
IDP <=> ITP. ATP + IDP <=> ADP + ITP (R00722, EC 2.7.4.6). Catalysed by nucleoside-diphosphate kinase: ndk.
ITP => IMP. ITP + H2O <=> IMP + Diphosphate (R00720, EC 3.6.1.66). Catalysed by XTP/dITP diphosphohydrolase: THI_3200.
ADP-ribose => D-Ribose 5-phosphate. ADP-ribose + H2O <=> AMP + D-Ribose 5-phosphate (R01054, EC 3.6.1.13, 3.6.1.-). Catalysed by ADP-ribose diphosphatase: THI_2623.
alpha-D-Ribose 1-phosphate <=> D-Ribose 5-phosphate (R01057, EC 5.4.2.2). Catalysed by phosphoglucomutase: pgm (THI_1387); phosphomannomutase / phosphoglucomutase: manB (THI_1199).
XTP => Xanthosine 5'-phosphate. XTP + H2O <=> Xanthosine 5'-phosphate + Diphosphate (R02720, EC 3.6.1.66). Catalysed by XTP/dITP diphosphohydrolase: THI_3200.
dIDP <=> dITP. ATP + dIDP <=> ADP + dITP (R03530, EC 2.7.4.6). Catalysed by nucleoside-diphosphate kinase: ndk.
dITP => 2'-Deoxyinosine 5'-phosphate. dITP + H2O <=> 2'-Deoxyinosine 5'-phosphate + Diphosphate (R03531, EC 3.6.1.66). Catalysed by XTP/dITP diphosphohydrolase: THI_3200.
3'-AMP => Adenosine. 3'-AMP + H2O <=> Adenosine + Orthophosphate (R01562, EC 3.1.3.6). Catalysed by 5'/3'-nucleotidase: surE.
Guanosine 3'-phosphate => Guanosine. Guanosine 3'-phosphate + H2O <=> Guanosine + Orthophosphate (R02148, EC 3.1.3.6). Catalysed by 5'/3'-nucleotidase: surE.
Sulfate => Adenylyl sulfate. ATP + Sulfate <=> Diphosphate + Adenylyl sulfate (R00529, EC 2.7.7.4). Catalysed by bifunctional enzyme CysN/CysC: cysNC (THI_0352); sulfate adenylyltransferase subunit 1: cysN (THI_3139); sulfate adenylyltransferase subunit 2: cysD1 (THI_0353), cysD2 (THI_3138).
Adenylyl sulfate => 3'-Phosphoadenylyl sulfate. ATP + Adenylyl sulfate <=> ADP + 3'-Phosphoadenylyl sulfate (R00509, EC 2.7.1.25). Catalysed by bifunctional enzyme CysN/CysC: cysNC.

## Modules complete in this genome
De novo purine biosynthesis, PRPP + glutamine => IMP (M00048)
Adenine ribonucleotide biosynthesis, IMP => ADP,ATP (M00049)
Guanine ribonucleotide biosynthesis, IMP => GDP,GTP (M00050)
Deoxyribonucleotide biosynthesis, ADP/GDP/CDP/UDP => dATP/dGTP/dCTP/dUTP (M00053)
PRPP biosynthesis, ribose-5P => PRPP (M00005)
Guanine ribonucleotide degradation, GMP => Urate (M00959)
Adenine ribonucleotide degradation, AMP => Urate (M00958)
